Proteasomal Pup-dependent pathway in Actinomarinicola tropica

Class: Protein degradation. Proteins placed by automatic annotation (unreviewed entries).

Other members. Genes: pafA (GH723_09405, A0A5Q2RIC9), pup (GH723_09420, A0A5Q2RMI1)
